Pathway: Inflammatory mediator regulation of TRP channels - Theropithecus gelada (gelada)
KEGG pathway tge04750
Organism: Theropithecus gelada (gelada) (Eukaryotes > Animals > Mammals > Primates)
Genes are placed on KEGG's reference pathway by orthology. The organism may not use every step.
Class: Organismal Systems > Sensory system

Interactions and regulation (reference wiring, genes placed by orthology):
* Prostaglandin E2 activates PTGER2/PTGER4.
* PTGER2/PTGER4 activates GNAS/112632630 [GNAS].
* GNAS/112632630 [GNAS] activates ADCY1 group (ADCY1, ADCY2, ADCY3, ADCY4, ADCY5, ADCY6, ADCY7, ADCY8, ADCY9).
* ADCY1 group activates 3',5'-Cyclic AMP.
* 3',5'-Cyclic AMP activates PRKACG/PRKACA/PRKACB.
* PRKACG/PRKACA/PRKACB activates TRPV1 by phosphorylation.
* PRKACG/PRKACA/PRKACB indirectly activates TRPV4.
* PRKACG/PRKACA/PRKACB indirectly inhibits TRPM8.
* Serotonin activates HTR2A/HTR2C/HTR2B.
* HTR2A/HTR2C/HTR2B activates GNAQ.
* GNAQ activates PLA2G4C group (PLA2G4C, PLA2G4A, PLA2G4F, PLA2G4E, PLA2G4D, PLA2G4B, PLA2G6) and PLCB3 group (PLCB3, PLCB2, PLCB1, PLCB4).
* PLA2G4C group activates Arachidonate.
* PLCB3 group activates D-myo-Inositol 1,4,5-trisphosphate and Diacylglycerol.
* D-myo-Inositol 1,4,5-trisphosphate activates ITPR1/ITPR2/ITPR3.
* Diacylglycerol activates PRKCE.
* PRKCE activates PPP1CA group (PPP1CA, PPP1CC, PPP1CB, 112604670 [PPP1C]) and TRPV1.
* PRKCE activates TRPA1 by phosphorylation.
* PPP1CA group inhibits TRPM8 by dephosphorylation.
* KNG1 activates BDKRB1/BDKRB2.
* BDKRB1/BDKRB2 activates GNAQ.
* PLA2G4C group activates Arachidonate/(5Z,7E,9E,14Z,17Z)-Icosapentaenoate and Lysophospholipid.
* Arachidonate/(5Z,7E,9E,14Z,17Z)-Icosapentaenoate inhibits TRPM8.
* Lysophospholipid activates TRPM8.
* 5,6-EET/8,9-EET activates TRPV4.
* F2RL1 activates GNAQ.
* Diacylglycerol activates PRKCA group (PRKCA, PRKCB, PRKCG, PRKCD, PRKCE, PRKCH, PRKCQ).
* PRKCA group activates TRPV4 by phosphorylation.
* Histamine activates HRH1.
* HRH1 activates GNAQ.
* ATP activates P2RY2.
* P2RY2 activates GNAQ.
* Calcium cation activates PRKCE and TRPA1.
* 12(S)-HPETE activates TRPV1.
* H+ activates TRPV1 and ASIC1 group (ASIC1, ASIC2, ASIC3, ASIC4, ASIC5).
* Calcium cation activates TRPV1 and CALML6 group (CALML6, CALM3, CALML4, CALM1, CALML3, CALML5, CALM2, 112631384 [CALM]).
* CALML6 group activates CAMK2B group (CAMK2B, CAMK2D, CAMK2A, CAMK2G).
* CAMK2B group activates TRPV1 by phosphorylation.
* Capsaicin activates TRPV1.
* 12(S)-HPETE/15(S)-HPETE/5(S)-HETE activates TRPV1.
* Phorbol activates TRPV4.
* IL1B activates IL1R1/IL1RAP.
* IL1R1/IL1RAP indirectly activates MAP2K3/MAP2K6.
* MAP2K3/MAP2K6 activates MAPK14 group (MAPK14, MAPK13, MAPK11, MAPK12, MAPK10, MAPK9, MAPK8).
* MAPK14 group indirectly activates TRPV1.
* Resiniferatoxin activates TRPV1.
* N-Arachidonyldopamine activates TRPV1.
* Anandamide activates TRPV1.
* Ethanol activates TRPV1.
* IGF1 activates TRPV2.
* (-)-Menthol activates TRPM8.
* Icilin activates TRPM8.
* 1,8-Cineole activates TRPM8.
* Cinnamaldehyde activates TRPA1.
* Allyl isothiocyanate activates TRPA1.
* Allicin activates TRPA1.
* NGF activates NTRK1.
* NTRK1 activates PLCG1/PLCG2 and PIK3CA group (PIK3CA, PIK3CB, PIK3CD, PIK3R2, PIK3R3, PIK3R1).
* PIK3CA group activates PRKCD.
* PRKCD activates SRC.
* SRC activates TRPV1 by phosphorylation.
* TRPV1 indirectly activates TRPV1.
* PLCG1/PLCG2 activates Diacylglycerol and D-myo-Inositol 1,4,5-trisphosphate.
* PRKCE activates TRPV1 by phosphorylation.
* (+)-Camphor/(-)-Camphor activates TRPV3.
* 2-Aminoethyl diphenylborinate activates TRPV3.
* Icilin activates TRPA1.

Genes:
* ALOX12 (112609056): arachidonate 12-lipoxygenase, 12S-type [K00458; EC 1.13.11.31]
* 112609713: LOW QUALITY PROTEIN: arachidonate 12-lipoxygenase, epidermal-type-like [K00458; EC 1.13.11.31]
* PIK3CA (112618874): phosphatidylinositol 4,5-bisphosphate 3-kinase catalytic subunit alpha isoform [K00922; EC 2.7.1.153]
* PIK3CB (112619294): phosphatidylinositol 4,5-bisphosphate 3-kinase catalytic subunit beta isoform [K00922; EC 2.7.1.153]
* PIK3CD (112634042): phosphatidylinositol 4,5-bisphosphate 3-kinase catalytic subunit delta isoform [K00922; EC 2.7.1.153]
* PLCG1 (112632711): 1-phosphatidylinositol 4,5-bisphosphate phosphodiesterase gamma-1 [K01116; EC 3.1.4.11]
* CALML6 (112609174): calmodulin-like protein 6 isoform X1 [K02183]
* CALM3 (112612423): calmodulin-3 isoform X1 [K02183]
* CALML4 (112627411): LOW QUALITY PROTEIN: calmodulin-like protein 4 [K02183]
* CALM1 (112628492): calmodulin-1 isoform X1 [K02183]
* 112631384: calmodulin [K02183]
* CALML3 (112631589): calmodulin-like protein 3 [K02183]
* CALML5 (112631867): calmodulin-like protein 5 [K02183]
* CALM2 (112636897): calmodulin-2 isoform X1 [K02183]
* NGF (112608614): beta-nerve growth factor [K02582]
* PIK3R2 (112612001): phosphatidylinositol 3-kinase regulatory subunit beta isoform X1 [K02649]
* PIK3R3 (112614522): phosphatidylinositol 3-kinase regulatory subunit gamma isoform X1 [K02649]
* PIK3R1 (112625914): phosphatidylinositol 3-kinase regulatory subunit alpha isoform X1 [K02649]
* PRKCA (112609643): protein kinase C alpha type [K02677; EC 2.7.11.13]
* NTRK1 (112607006): high affinity nerve growth factor receptor isoform X1 [K03176; EC 2.7.10.1]
* KNG1 (112618101): kininogen-1 isoform X1 [K03898]
* BDKRB1 (112629416): B1 bradykinin receptor isoform X1 [K03915]
* BDKRB2 (112629415): B2 bradykinin receptor isoform X1 [K03916]
* HRH1 (112618735): histamine H1 receptor [K04149]
* HTR2A (112611173): 5-hydroxytryptamine receptor 2A isoform X1 [K04157]
* HTR2C (112615650): 5-hydroxytryptamine receptor 2C isoform X1 [K04157]
* HTR2B (112636750): 5-hydroxytryptamine receptor 2B isoform X1 [K04157]
* F2RL1 (112626193): coagulation factor II (thrombin) receptor-like 1 [K04234]
* PTGER2 (112628904): prostaglandin E2 receptor EP2 subtype [K04259]
* PTGER4 (112626964): prostaglandin E2 receptor EP4 subtype [K04261]
* P2RY2 (112606701): P2Y purinoceptor 2 [K04269]
* PRKACG (112608183): cAMP-dependent protein kinase catalytic subunit gamma [K04345; EC 2.7.11.11]
* PRKACA (112612552): cAMP-dependent protein kinase catalytic subunit alpha isoform X1 [K04345; EC 2.7.11.11]
* PRKACB (112618864): cAMP-dependent protein kinase catalytic subunit beta isoform X1 [K04345; EC 2.7.11.11]
* IL1R1 (112604908): interleukin-1 receptor type 1 isoform X1 [K04386]
* MAP2K3 (112608997): dual specificity mitogen-activated protein kinase kinase 3 isoform X1 [K04432; EC 2.7.12.2]
* MAP2K6 (112609390): dual specificity mitogen-activated protein kinase kinase 6 [K04433; EC 2.7.12.2]
* MAPK10 (112624632): mitogen-activated protein kinase 10 isoform X1 [K04440; EC 2.7.11.24]
* MAPK9 (112626308): mitogen-activated protein kinase 9 isoform X1 [K04440; EC 2.7.11.24]
* MAPK8 (112631631): mitogen-activated protein kinase 8 isoform X1 [K04440; EC 2.7.11.24]
* MAPK14 (112622701): mitogen-activated protein kinase 14 isoform X1 [K04441; EC 2.7.11.24]
* MAPK13 (112623522): mitogen-activated protein kinase 13 isoform X1 [K04441; EC 2.7.11.24]
* MAPK11 (112633066): mitogen-activated protein kinase 11 [K04441; EC 2.7.11.24]
* MAPK12 (112633654): mitogen-activated protein kinase 12 isoform X1 [K04441; EC 2.7.11.24]
* CAMK2B (112621751): calcium/calmodulin-dependent protein kinase type II subunit beta isoform X1 [K04515; EC 2.7.11.17]
* CAMK2D (112624412): calcium/calmodulin-dependent protein kinase type II subunit delta isoform X1 [K04515; EC 2.7.11.17]
* CAMK2A (112625819): calcium/calmodulin-dependent protein kinase type II subunit alpha isoform X1 [K04515; EC 2.7.11.17]
* CAMK2G (112631191): calcium/calmodulin-dependent protein kinase type II subunit gamma isoform X1 [K04515; EC 2.7.11.17]
* IL1B (112604696): interleukin-1 beta isoform X1 [K04519]
* GNAS (112632629): guanine nucleotide-binding protein G(s) subunit alpha isoforms XLas isoform X1 [K04632]
* 112632630: guanine nucleotide-binding protein G(s) subunit alpha [K04632]
* GNAQ (112607858): guanine nucleotide-binding protein G(q) subunit alpha [K04634]
* IL1RAP (112619670): interleukin-1 receptor accessory protein isoform X1 [K04723]
* ASIC2 (112609293): acid-sensing ion channel 2 [K04828]
* ASIC1 (112635497): acid-sensing ion channel 1 [K04829]
* ASIC3 (112620082): acid-sensing ion channel 3 [K04830]
* ASIC4 (112636462): acid-sensing ion channel 4 [K04831]
* ASIC5 (112625364): acid-sensing ion channel 5 [K04832]
* ITPR1 (112618470): inositol 1,4,5-trisphosphate receptor type 1 [K04958]
* ITPR2 (112634518): inositol 1,4,5-trisphosphate receptor type 2 [K04959]
* ITPR3 (112622816): inositol 1,4,5-trisphosphate receptor type 3 [K04960]
* TRPV2 (112609741): transient receptor potential cation channel subfamily V member 2 [K04971]
* TRPV3 (112609803): transient receptor potential cation channel subfamily V member 3 [K04972]
* TRPV4 (112634530): transient receptor potential cation channel subfamily V member 4 [K04973]
* TRPM8 (112636124): transient receptor potential cation channel subfamily M member 8 [K04983]
* TRPA1 (112630413): transient receptor potential cation channel subfamily A member 1 [K04984]
* TRPV1 (112610310): transient receptor potential cation channel subfamily V member 1 [K05222]
* IGF1 (112635504): insulin-like growth factor I isoform X1 [K05459]
* SRC (112633533): proto-oncogene tyrosine-protein kinase Src [K05704; EC 2.7.10.2]
* PLCB3 (112607332): 1-phosphatidylinositol 4,5-bisphosphate phosphodiesterase beta-3 isoform X1 [K05858; EC 3.1.4.11]
* PLCB2 (112627584): 1-phosphatidylinositol 4,5-bisphosphate phosphodiesterase beta-2 isoform X1 [K05858; EC 3.1.4.11]
* PLCB1 (112633067): 1-phosphatidylinositol 4,5-bisphosphate phosphodiesterase beta-1 isoform X1 [K05858; EC 3.1.4.11]
* PLCB4 (112633206): 1-phosphatidylinositol 4,5-bisphosphate phosphodiesterase beta-4 isoform X1 [K05858; EC 3.1.4.11]
* PLCG2 (112614034): 1-phosphatidylinositol 4,5-bisphosphate phosphodiesterase gamma-2 [K05859; EC 3.1.4.11]
* PRKCD (112619188): protein kinase C delta type [K06068; EC 2.7.11.13]
* 112604670: serine/threonine-protein phosphatase PP1-gamma catalytic subunit [K06269; EC 3.1.3.16]
* PPP1CA (112606994): serine/threonine-protein phosphatase PP1-alpha catalytic subunit isoform X1 [K06269; EC 3.1.3.16]
* PPP1CC (112634287): serine/threonine-protein phosphatase PP1-gamma catalytic subunit [K06269; EC 3.1.3.16]
* PPP1CB (112636950): serine/threonine-protein phosphatase PP1-beta catalytic subunit isoform X1 [K06269; EC 3.1.3.16]
* 112631566: cytochrome P450 2C3-like isoform X1 [K07413; EC 1.14.14.1]
* CYP2J2 (112630798): cytochrome P450 2J2 [K07418; EC 1.14.14.1, 1.14.14.73, 1.14.14.74, 1.14.14.75]
* ADCY1 (112620936): adenylate cyclase type 1 isoform X1 [K08041; EC 4.6.1.1]
* ADCY2 (112625956): adenylate cyclase type 2 [K08042; EC 4.6.1.1]
* ADCY3 (112604540): adenylate cyclase type 3 isoform X1 [K08043; EC 4.6.1.1]
* ADCY4 (112629482): adenylate cyclase type 4 [K08044; EC 4.6.1.1]
* ADCY5 (112618524): adenylate cyclase type 5 [K08045; EC 4.6.1.1]
* ADCY6 (112635149): adenylate cyclase type 6 [K08046; EC 4.6.1.1]
* ADCY7 (112613998): adenylate cyclase type 7 isoform X1 [K08047; EC 4.6.1.1]
* ADCY8 (112630332): adenylate cyclase type 8 isoform X1 [K08048; EC 4.6.1.1]
* ADCY9 (112614524): adenylate cyclase type 9 [K08049; EC 4.6.1.1]
* PLA2G4C (112611901): cytosolic phospholipase A2 gamma [K16342; EC 3.1.1.4]
* PLA2G4A (112614273): cytosolic phospholipase A2 isoform X1 [K16342; EC 3.1.1.4]
* PLA2G4F (112627440): cytosolic phospholipase A2 zeta isoform X1 [K16342; EC 3.1.1.4]
* PLA2G4E (112627837): cytosolic phospholipase A2 epsilon [K16342; EC 3.1.1.4]
* PLA2G4D (112627871): cytosolic phospholipase A2 delta [K16342; EC 3.1.1.4]
* PLA2G4B (112627983): cytosolic phospholipase A2 beta [K16342; EC 3.1.1.4]
* PLA2G6 (112632360): 85/88 kDa calcium-independent phospholipase A2 isoform X1 [K16343; EC 3.1.1.4]
* PRKCE (112604800): protein kinase C epsilon type [K18050; EC 2.7.11.13]
* PRKCH (112628615): protein kinase C eta type [K18051; EC 2.7.11.13]
* PRKCQ (112631148): protein kinase C theta type isoform X1 [K18052; EC 2.7.11.13]
* PRKCB (112614190): protein kinase C beta type isoform X1 [K19662; EC 2.7.11.13]
* PRKCG (112613317): protein kinase C gamma type [K19663; EC 2.7.11.13]
